# Protein modification > hydroxylation > prolyl hydroxylase

Organism: Helianthus annuus
Source: MapMan bin assignment (PLAZA 5.0)

Genes assigned to this bin (12):
- HanXRQChr14g0462391
- HanXRQChr03g0080911
- HanXRQChr14g0442011
- HanXRQChr15g0484741
- HanXRQChr17g0547581
- HanXRQChr12g0373221
- HanXRQChr14g0442021
- HanXRQChr14g0429461
- HanXRQChr09g0257141
- HanXRQChr03g0090171
- HanXRQChr14g0449431
- HanXRQChr11g0322461

Identifier: 18.9.1
Parent bin: Protein modification > hydroxylation
